L-homocysteine biosynthesis in Ferruginivarius sediminum

Class: Amino-acid biosynthesis. Proteins placed by automatic annotation (unreviewed entries).

Sub-pathway: L-homocysteine from S-adenosyl-L-homocysteine
Step 1 of 1: adenosylhomocysteinase (EC 3.13.2.1). Genes: DRB17_19800 (A0A369T438)
  S-adenosyl-L-homocysteine + H2O = L-homocysteine + adenosine [RHEA:21708]
